One subsystem of EMBL GEMs Loktanella koreensis DSM 17925, a genome-scale metabolic model of Loktanella koreensis DSM 17925: 7 reactions and 3 genes.
The model file names no subsystems; reactions are grouped by the subsystem or pathway that their identifiers have in BiGG, VMH, KEGG or MetaCyc, so a group may be only a fragment of its pathway.

- H+ + Nicotinamide adenine dinucleotide - reduced + O2 + Benzoate => Nicotinamide adenine dinucleotide + Cis-1,2-Dihydroxycyclohexa-3,5-diene-1-carboxylate in the cytosol. Benzoate 1,2-dioxygenase (EC 1.14.12.10), no gene assigned.
- Nicotinamide adenine dinucleotide + Cis-1,2-Dihydroxycyclohexa-3,5-diene-1-carboxylate => CO2 + Nicotinamide adenine dinucleotide - reduced + Catechol in the cytosol. 1,2-dihydrodihydroxybenzoate dehydrogenase (EC 1.3.1.25), encoded by WP_089995068.1.
- O2 + Catechol => 2 H+ + Cis,cis-Muconate in the cytosol. Catechol 1,2-dioxygenase; (EC 1.13.11.1), encoded by WP_089995889.1.
- H+ + Cis,cis-Muconate <=> Mucolactone in the cytosol. Muconate cycloisomerase (EC 5.5.1.1), no gene assigned.
- Mucolactone <=> 5-Oxo-4,5-dihydrofuran-2-acetate in the cytosol. Mucolactone isomerase (EC 5.3.3.4), no gene assigned.
- H2O + 5-Oxo-4,5-dihydrofuran-2-acetate => H+ + 3-Oxoadipate in the cytosol. 3-oxoadipate enol-lactone hydrolase (EC 3.1.1.24), encoded by WP_089994820.1.
- Succinyl-CoA + 3-Oxoadipate => 3-Oxoadipyl-CoA + Succinate in the cytosol. 3-oxoadipate CoA-transferase (EC 2.8.3.6), no gene assigned.

Subsystem: Aromatic Compounds Degradation, B Ketoadipate pathway